Spermidine biosynthesis

Organism: Vigna unguiculata
Source: Plant Reactome R-VUN-1119343; GO: spermidine biosynthetic process (GO:0008295)

Inferred computationally, by protein orthology, from the curated rice pathway; names of forms and residue numbers follow that pathway's proteins.

Part of: Amine and polyamine biosynthesis

Steps:

Step 1: Spermidine synthase
Putrescine + dc-AdoMet => MTAD + SPM
Compartment: cytosol
Enzyme or catalyst: spermidine synthase, spermidine synthase activity (EC 2.5.1.16)
Where:
  Putrescine = 1,4-butanediammonium
  dc-AdoMet = S-adenosylmethioninaminium
  MTAD = 5'-S-methyl-5'-thioadenosine
  SPM = spermidine(3+)
  spermidine synthase = any of Vigun09g151900.v1.2, Homologues of spermidine synthase (LOC_OS07G22600.1)
  Homologues of spermidine synthase (LOC_OS07G22600.1) = any of Vigun03g326200.v1.2, Vigun09g084700.v1.2
Follows, from another pathway: N-carbamoylputrescine amidase (in Putrescine biosynthesis II)

Participating genes (3): Vigun03g326200.v1.2, Vigun09g084700.v1.2, Vigun09g151900.v1.2